Pentose and glucuronate interconversions - Pistricoccus aurantiacus
KEGG pathway paur00040
Organism: Pistricoccus aurantiacus (Prokaryotes > Bacteria > other Gammaproteobacteria > Pistricoccus)
Projected from a reference pathway through KEGG orthologs, so not all of it need apply to this organism.
Class: Metabolism > Carbohydrate metabolism

## Reactions
- UDP-glucose <=> UDP-glucuronate. UDP-glucose + H2O + 2 NAD+ <=> UDP-glucuronate + 2 NADH + 2 H+ (R00286, EC 1.1.1.22). Catalysed by UDPglucose 6-dehydrogenase: FGL86_13330, FGL86_13795.
- D-Xylulose <=> D-Xylulose 5-phosphate. ATP + D-Xylulose <=> ADP + D-Xylulose 5-phosphate (R01639, EC 2.7.1.17). Catalysed by xylulokinase: xylB (FGL86_17535).
- D-Glucose 1-phosphate => UDP-glucose. UTP + D-Glucose 1-phosphate <=> Diphosphate + UDP-glucose (R00289, EC 2.7.7.9). Catalysed by UTP--glucose-1-phosphate uridylyltransferase: galU (FGL86_13325).
- 2,5-Dioxopentanoate => 2-Oxoglutarate. 2,5-Dioxopentanoate + NAD+ + H2O <=> 2-Oxoglutarate + NADH + H+ (R11768, EC 1.2.1.-). Catalysed by alpha-ketoglutaric semialdehyde dehydrogenase: FGL86_17420.
- D-Ribulose 5-phosphate <=> D-Xylulose 5-phosphate (R01529, EC 5.1.3.1). Catalysed by ribulose-phosphate 3-epimerase: FGL86_15910.
